One subsystem of EMBL GEMs Romboutsia timonensis Marseille P326, a genome-scale metabolic model of Romboutsia timonensis Marseille P326: 4 reactions and 4 genes.
The model file names no subsystems; reactions are grouped by the subsystem or pathway that their identifiers have in BiGG, VMH, KEGG or MetaCyc, so a group may be only a fragment of its pathway.

- DCMP + H+ + H2O ⇌ DUMP + Ammonium in the cytosol. DCMP deaminase (EC 3.5.4.12), encoded by BN7997_RS02265 [WP_071119265_1].
- Cytosine + Alpha-D-Ribose 1-phosphate → Cytidine + Phosphate in the cytosol. Pyrimidine-nucleoside phosphorylase (cytosine) (EC 2.4.2.2), encoded by BN7997_RS04665 [WP_071119703_1].
- Cytidine + ITP → CMP + H+ + IDP in the cytosol. ITP:cytidine 5'-phosphotransferase (EC 2.7.1.48), encoded by WP_071119707.1.
- ITP + Uridine → H+ + IDP + UMP in the cytosol. Uridine kinase (ITP:Uridine) (EC 2.7.1.48), encoded by BN7997_RS02855 [WP_071119379_1] or WP_071119707.1.

Genes: BN7997_RS02265, WP_071119707.1, BN7997_RS04665, BN7997_RS02855

Subsystem: Pyrimidine metabolism